O-Antigen nucleotide sugar biosynthesis - Agrococcus phoenicis
KEGG pathway aphn00541
Organism: Agrococcus phoenicis (Prokaryotes > Bacteria > Actinomycetota > Agrococcus)
Projected from a reference pathway through KEGG orthologs, so not all of it need apply to this organism.
Only part of this genome's gene assignments is listed here.
Class: Metabolism > Glycan biosynthesis and metabolism

## Reactions
* dTDP-glucose => dTDP-4-oxo-6-deoxy-D-glucose. dTDP-glucose <=> dTDP-4-oxo-6-deoxy-D-glucose + H2O (R06513, EC 4.2.1.46). Catalysed by dTDP-glucose 4,6-dehydratase: rfbB (AA0Z99_01490).
* N-Acetyl-alpha-D-glucosamine 1-phosphate => UDP-N-acetyl-alpha-D-glucosamine. UTP + N-Acetyl-alpha-D-glucosamine 1-phosphate <=> Diphosphate + UDP-N-acetyl-alpha-D-glucosamine (R00416, EC 2.7.7.23). Catalysed by bifunctional UDP-N-acetylglucosamine pyrophosphorylase / glucosamine-1-phosphate N-acetyltransferase: glmU (AA0Z99_01525).
